GMP biosynthesis in Lepeophtheirus salmonis

Class: Purine metabolism. Proteins placed by automatic annotation (unreviewed entries).

Other members. Genes: LSAA_949 (A0A7R8H140)
